phosphatidylcholine biosynthesis I

Organism: Zea mays M37W
Source: MaizeGDB_E2P2_M37W E2P2 pathway table (computationally predicted pathway/genome database)

Identifier: PWY3O-450
Synonyms: CDP-choline pathway; Kennedy pathway
Pathway class: Phosphatidylcholine Biosynthesis
Evidence in the reference record: author statement, computational
References: PMID 16807089

Summary (from the reference record of this pathway):
General Background Phosphatidylcholine is one of the major constituents of membrane phospholipids in eukaryotes (see superpathway of phospholipid biosynthesis II (plants)). It is also present in the membranes of some bacteria. The phosphatidylcholine biosynthetic pathways vary among different organisms. At least four alternative routes have been reported in plants (see 1-4 below, [PMID 16666397, 16666464, 11115895, 7998981, 15147879]). Additional routes were reported in animals and yeast (see 1 and 5 below, [PMID 438165, 16246068] and reviewed in [PMID 18204095, 17010666]) and bacteria (see 1, 5 and 6 below, [PMID 10858449, 14756787] and reviewed in [PMID 14663079, 20656373]). 1) The first pathway (depicted here) is a branch of the Kennedy pathway for the de novo biosynthesis of phosphatidylethanolamine (a phosphatidylethanolamine) and phosphatidylcholine (a phosphatidylcholine) in eukaryotes (reviewed in [PMID 20503434]) (see also phosphatidylethanolamine biosynthesis II). 2) The second pathway (phosphatidylcholine biosynthesis II) depends on three consecutive N-methylation steps that are carried out on phospho-bases, phosphoethanolamine, phospho-N-methylethanolamine, and phospho-N-dimethylethanolamine. 3) The third pathway (phosphatidylcholine biosynthesis III) depends on an initial N-methylation with phospho-base phosphoethanolamine, and followed by two downstream N-methylations on phosphatidyl-bases, phosphatidyl-N-methylethanolamine and phosphatidyl-N-dimethylethanolamine. In plants, phosphatidyl-N-methylethanolamine is believed to be derived from CDP-methylethanolamine, whereas in animals, it is a direct methylation product from phosphatidylethanolamine [PMID 438165]. 4) The fourth pathway (phosphatidylcholine biosynthesis IV) depends on two N-methylations with phospho-base phosphoethanolamine and phospho-N-methylethanolamine, followed by a downstream N-methylation on phosphatidyl-base phosphatidyl-N-dimethylethanolamine. 5) The fifth pathway (phosphatidylcholine biosynthesis V) depends on the direct conversion of the phosphatidyl-base phosphatidylethanolamine to phosphatidylcholine by successive methylations. 6) The sixth pathway (phosphatidylcholine biosynthesis VI) involves a one-step direct condensation of choline with CDP-diacylglycerol to form phosphatidylcholine by the bacterial enzyme phosphatidylcholine synthase (EC 2.7.8.24). About This Pathway This pathway depends on choline kinase and on the availability of choline. Animals obtain choline, an essential nutrient, primarily from the diet. They can also produce choline by conversion of phosphatidylethanolamine to phosphatidylcholine (see 5 above) followed by catabolism of phosphatidylcholine to choline (see pathway phospholipases) (reviewed in [PMID 18204095]). The yeast Saccharomyces cerevisiae also utilizes the pathway shown here, although the methylation pathway shown in phosphatidylcholine biosynthesis V is its primary pathway. In the pathway shown here, either exogenous choline is taken up by active transport, or endogenous choline can be obtained from phosphatidylcholine turnover (reviewed in [PMID 17010666, 16246068]). It is generally accepted that plants produce phosphatidylcholine via a mixed CDP-choline and methylation pathway (in [PMID 15147879]) (see pathway superpathway of phosphatidylcholine biosynthesis). Choline kinase activity has been reported from a number of plants such as Arabidopsis [PMID 15147879], soybean [PMID 8934624] and castor bean [PMID 2925673]. In Arabidopsis, this pathway is significant when the plants are under salt stress [PMID 2925673]. In addition, this pathway has been identified in the bacterium Treponema denticola [PMID 14756787].

Steps:
1. choline + ATP => H+ + phosphocholine + ADP (EC 2.7.1.32; CHOLINE-KINASE-RXN)
   enzyme: choline kinase, encoded by Zm00032ab159210, Zm00032ab352570
2. H+ + phosphocholine + CTP => CDP-choline + diphosphate (EC 2.7.7.15; 2.7.7.15-RXN)
   enzyme: choline-phosphate cytidylyltransferase, encoded by Zm00032ab025670, Zm00032ab141220, Zm00032ab177460, Zm00032ab241090, Zm00032ab434170
3. a 1,2-diacyl-sn-glycerol + CDP-choline => a phosphatidylcholine + CMP + H+ (EC 2.7.8.2; RXN-5781)
   enzyme: diacylglycerol cholinephosphotransferase, encoded by Zm00032ab237930, Zm00032ab288350, Zm00032ab290440, Zm00032ab403080

Genes (11): Zm00032ab159210, Zm00032ab352570, Zm00032ab025670, Zm00032ab141220, Zm00032ab177460, Zm00032ab241090, Zm00032ab434170, Zm00032ab237930, Zm00032ab288350, Zm00032ab290440, Zm00032ab403080
